Organism: Apiotrichum porosum. Proteins placed by automatic annotation (unreviewed entries).

Sub-pathway: dimethylallyl diphosphate from isopentenyl diphosphate
Step 1 of 1: isopentenyl-diphosphate Delta-isomerase (EC 5.3.3.2). Genes: IDI1 (EHS24_007058, A0A427XWW9)
  isopentenyl diphosphate = dimethylallyl diphosphate [RHEA:23284]

Pathway: dimethylallyl diphosphate biosynthesis (isoprenoid biosynthesis) in Apiotrichum porosum.
